# Cell wall organisation > cellulose > cellulose-hemicellulose network assembly > regulatory protein (CTL)

Organism: Tripterygium wilfordii
Source: MapMan bin assignment (PLAZA 5.0)

Genes assigned to this bin (2):
- TWI15G0104
- TWI73G0455

Identifier: 21.1.2.1
Parent bin: Cell wall organisation > cellulose > cellulose-hemicellulose network assembly
